# Protein homeostasis > protein quality control > Hsp60 chaperone system > chaperone (Hsp60)

Organism: Marchantia polymorpha
Source: MapMan bin assignment (MapMan store resource 538)

Genes assigned to this bin (3):
- mapoly0058s0025
- mapoly0144s0025
- mapoly0001s0499

Identifier: 19.1.7.1
Parent bin: Protein homeostasis > protein quality control > Hsp60 chaperone system
